Polyketide sugar unit biosynthesis in Tsukamurella asaccharolytica
Subsystem of 2592067.3 (emmamglass/ProbioticsAndWomensHealth), a genome-scale metabolic model of Tsukamurella asaccharolytica. It holds 3 reactions and 2 genes.
The model file names no subsystems; reactions are grouped by the subsystem or pathway that their identifiers have in BiGG, VMH, KEGG or MetaCyc, so a group may be only a fragment of its pathway.
Gene identifiers with a prefix, such as sen:SACE_0718, appear to be sequence matches in KEGG and can belong to other species.

1. S-Adenosyl-L-Methionine:Dtdp-3-Amino-3,4,6-Trideoxy-Alpha-D-Glucopyranose 3-N,N-Dimethyltransferase (rxn03814_c), EC 2.1.1.234
   dTDP-3-amino-3,4,6-trideoxy-alpha-D-glucose + 2 S-Adenosyl-L-methionine => dTDP-alpha-D-desosamine + 2 S-Adenosyl-homocysteine + 2 H+  (cytosol)
   Genes: sen:SACE_0718

2. rxn04290 (rxn04290_c), EC 4.2.1.-
   dTDP-4-oxo-6-deoxy-D-glucose => dTDP 1-ester with (6R)-5,6-dihydro-4-hydroxy-6-methyl-5-oxo-2H-pyran + H2O  (cytosol)
   Genes: ag:ABV49606

3. rxn06929 (rxn06929_c), EC 4.2.1.-, 4.2.1.159
   dTDP-4-oxo-6-deoxy-D-glucose => dTDP-3,4-dioxo-2,6-dideoxy-D-glucose + H2O  (cytosol)
   Genes: ag:ABV49606